A KEGG organism pathway
Organism: Streptomyces lividans (Prokaryotes > Bacteria > Actinomycetota > Streptomyces)
Projected from a reference pathway through KEGG orthologs, so not all of it need apply to this organism.

## Reaction sequence 1 (genes listed for only part of it)
1. L-Lysine => 5-Aminopentanamide. L-Lysine + Oxygen <=> 5-Aminopentanamide + CO2 + H2O (R00449, EC 1.13.12.2). Catalysed by lysine 2-monooxygenase: SLIV_30495.
2. 5-Aminopentanamide => 5-Aminopentanoate. 5-Aminopentanamide + H2O <=> 5-Aminopentanoate + Ammonia (R02273, EC 3.5.1.30). Catalysed by 5-aminopentanamidase: SLIV_30490.
3. 5-Aminopentanoate <=> 5-Oxopentanoate. 5-Aminopentanoate + 2-Oxoglutarate <=> 5-Oxopentanoate + L-Glutamate (R02274, EC 2.6.1.48). Catalysed by 4-aminobutyrate aminotransferase / (S)-3-amino-2-methylpropionate transaminase / 5-aminovalerate transaminase: gabT (SLIV_10245).
4. 5-Oxopentanoate <=> Glutarate. 5-Oxopentanoate + NAD+ + H2O <=> Glutarate + NADH + H+ (R02401, EC 1.2.1.20). Catalysed by succinate-semialdehyde dehydrogenase / glutarate-semialdehyde dehydrogenase: gabD (SLIV_04070), gabD2 (SLIV_14460), gabD1 (SLIV_31775).
5. Glutarate + 2-Oxoglutarate => (S)-2-Hydroxyglutarate + Succinate. Reaction R12216. No gene is listed for this step.
6. (S)-2-Hydroxyglutarate => 2-Oxoglutarate. (S)-2-Hydroxyglutarate + Quinone <=> 2-Oxoglutarate + Hydroquinone (R12217, EC 1.1.5.13). Catalysed by (S)-2-hydroxyglutarate dehydrogenase: lhgO (SLIV_17835).
7. From the product of step 4: Glutarate => Glutaryl-CoA. Reaction R13035. No gene is listed for this step.
8. Glutaryl-CoA => Crotonoyl-CoA. Glutaryl-CoA + Electron-transferring flavoprotein <=> Crotonoyl-CoA + Reduced electron-transferring flavoprotein + CO2 (R02488, EC 1.3.8.6). Catalysed by glutaryl-CoA dehydrogenase: gcdH (SLIV_28995).
9. Crotonoyl-CoA => (S)-3-Hydroxybutanoyl-CoA. (S)-3-Hydroxybutanoyl-CoA <=> Crotonoyl-CoA + H2O (R03026, EC 4.2.1.17). Catalysed by enoyl-CoA hydratase: SLIV_11210; 3-hydroxyacyl-CoA dehydrogenase / enoyl-CoA hydratase / 3-hydroxybutyryl-CoA epimerase: SLIV_04575, SLIV_04850.
10. (S)-3-Hydroxybutanoyl-CoA <=> Acetoacetyl-CoA. (S)-3-Hydroxybutanoyl-CoA + NAD+ <=> Acetoacetyl-CoA + NADH + H+ (R01975, EC 1.1.1.35). Catalysed by 3-hydroxyacyl-CoA dehydrogenase / enoyl-CoA hydratase / 3-hydroxybutyryl-CoA epimerase: SLIV_04575, SLIV_04850.
11. Acetoacetyl-CoA => Acetyl-CoA. 2 Acetyl-CoA <=> CoA + Acetoacetyl-CoA (R00238, EC 2.3.1.9). Catalysed by acetyl-CoA C-acetyltransferase: SLIV_04580, SLIV_04855, SLIV_11500, SLIV_15765, paaJ (SLIV_22300).

## Further reactions
  [Dihydrolipoyllysine-residue succinyltransferase] S-glutaryldihydrolipoyllysine => Glutaryl-CoA. Glutaryl-CoA + Enzyme N6-(dihydrolipoyl)lysine <=> CoA + [Dihydrolipoyllysine-residue succinyltransferase] S-glutaryldihydrolipoyllysine (R02571, EC 2.3.1.61). Catalysed by 2-oxoglutarate dehydrogenase E2 component (dihydrolipoamide succinyltransferase): SLIV_03660, SLIV_31450.
  Enzyme N6-(dihydrolipoyl)lysine => Enzyme N6-(lipoyl)lysine. Enzyme N6-(dihydrolipoyl)lysine + NAD+ <=> Enzyme N6-(lipoyl)lysine + NADH + H+ (R07618, EC 1.8.1.4). Catalysed by dihydrolipoyl dehydrogenase: SLIV_26810.
  Cadaverine => 5-Aminopentanal. Cadaverine + 2-Oxoglutarate <=> 5-Aminopentanal + L-Glutamate (R12214, EC 2.6.1.82). Catalysed by putrescine aminotransferase: SLIV_31370.
  4-Trimethylammoniobutanal => 4-Trimethylammoniobutanoate. 4-Trimethylammoniobutanal + NAD+ + H2O <=> 4-Trimethylammoniobutanoate + NADH + H+ (R03283, EC 1.2.1.3). Catalysed by aldehyde dehydrogenase (NAD+): SLIV_03580, SLIV_13810, SLIV_20670, SLIV_29210.

Name of this pathway: Lysine degradation - Streptomyces lividans
KEGG pathway slv00310
Class: Metabolism > Amino acid metabolism
